MapMan bin: Coenzyme metabolism > FMN/FAD biosynthesis > monofunctional GTP cyclohydrolase II (RibA)
Species: Carica papaya
Database: MapMan bin assignment (PLAZA 5.0)
Identifier: 7.10.2
Parent bin: Coenzyme metabolism > FMN/FAD biosynthesis

Genes assigned to this bin (1):
- Cpa.g.sc252.19
